Lipid metabolism > glycerolipid biosynthesis > triacylglycerol > phospholipid:diacylglycerol acyltransferase activities > phospholipid:diacylglycerol acyltransferase (PDAT)
Micromonas commoda, MapMan bin assignment (PLAZA 5.0)

Identifier: 5.2.3.2.1
Parent bin: Lipid metabolism > glycerolipid biosynthesis > triacylglycerol > phospholipid:diacylglycerol acyltransferase activities

Genes assigned to this bin (1):
- MCO05G688
